APOA2: predicted functional interactions
Reactome functional interaction network. Organism: Homo sapiens.

APOA2 has a predicted functional interaction (classifier score) with LCAT (0.90), PLTP (0.90).